Clusters of the STRING functional association network
Organism: Streptococcus cristatus
Each line gives the genes, then the name.

KXT68647.1, KXT68648.1, KXT68649.1, KXT68650.1, KXT68651.1 -> Mixed, incl. Receptor, and Signal transduction response regulator, C-terminal effector
KXT69248.1, KXT69249.1, KXT69250.1, KXT69251.1, KXT69253.1, KXT69254.1, KXT69255.1, KXT69258.1, KXT69259.1, KXT69260.1, KXT69261.1, KXT69262.1 -> Mixed, incl. Cytochrome complex assembly, and Redoxin
KXT69248.1, KXT69249.1, KXT69250.1, KXT69251.1, KXT69253.1, KXT69254.1, KXT69255.1 -> Mixed, incl. Cytochrome complex assembly, and Redoxin
KXT69258.1, KXT69259.1, KXT69260.1, KXT69261.1, KXT69262.1 -> Mixed, incl. Lysozyme activity, and Amino-acid transport
KXT70987.1, KXT70991.1, KXT70992.1, KXT70719.1, KXT70720.1, KXT70721.1, KXT70722.1, KXT70723.1, KXT70504.1, KXT70505.1, KXT70507.1, graS, KXT70509.1, bceA_2, KXT70511.1, KXT70512.1, KXT70513.1, KXT70514.1, KXT70515.1, KXT70516.1, KXT70517.1, KXT70518.1, KXT70519.1, KXT70520.1, KXT70521.1, KXT70079.1, macB, KXT70081.1, KXT69569.1, KXT69570.1, KXT69391.1, KXT69057.1, KXT69058.1, KXT69059.1, tptC, KXT69061.1, KXT69062.1, KXT69063.1, KXT69064.1, KXT69002.1, KXT69003.1, KXT68897.1, KXT68898.1, KXT68899.1, KXT68900.1, KXT68901.1, KXT68902.1, KXT68903.1 -> Mixed, incl. MacB, ATP-binding domain, and FtsX-like permease family
KXT70991.1, KXT70992.1, KXT70719.1, KXT70720.1, KXT70721.1, KXT70722.1, KXT70723.1, KXT70079.1, macB, KXT70081.1, KXT69569.1, KXT69570.1, KXT69057.1, KXT69058.1, KXT69059.1, tptC, KXT69061.1, KXT69062.1, KXT69063.1, KXT69064.1, KXT69002.1, KXT69003.1, KXT68897.1, KXT68898.1, KXT68899.1, KXT68900.1, KXT68901.1, KXT68902.1, KXT68903.1 -> Mixed, incl. MacB, ATP-binding domain, and FtsX-like permease family
KXT70991.1, KXT70992.1, KXT70719.1, KXT70720.1, KXT70721.1, KXT70722.1, KXT70723.1, KXT70079.1, macB, KXT70081.1, KXT69569.1, KXT69570.1, KXT69057.1, KXT69058.1, KXT69059.1, tptC, KXT69061.1, KXT69062.1, KXT69063.1, KXT69064.1, KXT69002.1, KXT69003.1 -> Mixed, incl. MacB, ATP-binding domain, and FtsX-like permease family
KXT70991.1, KXT70992.1, KXT70719.1, KXT70720.1, KXT70721.1, KXT70722.1, KXT70723.1, KXT70079.1, macB, KXT70081.1, KXT69569.1, KXT69570.1, KXT69002.1, KXT69003.1 -> Mixed, incl. MacB, ATP-binding domain, and FtsX-like permease family
KXT70079.1, macB, KXT70081.1, KXT69002.1, KXT69003.1 -> MacB, ATP-binding domain, and MacB-like periplasmic core domain
KXT70719.1, KXT70720.1, KXT70721.1, KXT70722.1, KXT70723.1 -> Mixed, incl. HlyD family secretion protein, and Membrane component of ABC transporter, predicted
rpoZ, KXT69762.1, rpoC, rpoB, greA, rpoA -> RNA polymerase, and GyrI-like small molecule binding domain
KXT69057.1, KXT69058.1, KXT69059.1, tptC, KXT69061.1 -> Mixed, incl. MacB-like periplasmic core domain, and RND efflux pump, membrane fusion protein, barrel-sandwich domain
KXT68897.1, KXT68898.1, KXT68899.1, KXT68900.1, KXT68901.1, KXT68902.1, KXT68903.1 -> Mixed, incl. S-methyltransferase activity, and Calcineurin-like phosphoesterase domain, lpxH-type
KXT70987.1, KXT70504.1, KXT70505.1, KXT70507.1, graS, KXT70509.1, bceA_2, KXT70511.1, KXT70512.1, KXT70513.1, KXT70514.1, KXT70515.1, KXT70516.1, KXT70517.1, KXT70518.1, KXT70519.1, KXT70520.1, KXT70521.1, KXT69391.1 -> Mixed, incl. TraX, and ABC transporter permease protein, BceB-type
KXT70507.1, graS, bceA_2, KXT70511.1, KXT70512.1, KXT70513.1, KXT70514.1, KXT70515.1, KXT70516.1, KXT70517.1, KXT70518.1, KXT70519.1, KXT70520.1, KXT70521.1 -> Mixed, incl. ABC transporter permease protein, BceB-type, and Putative bacteriocin export ABC transporter, lactococcin 972 group
KXT70507.1, graS, bceA_2, KXT70511.1, KXT70520.1, KXT70521.1 -> ABC transporter permease protein, BceB-type, and Putative bacteriocin export ABC transporter, lactococcin 972 group
KXT71377.1, KXT71447.1, KXT71046.1, KXT71047.1, KXT71048.1, KXT71073.1, KXT70812.1, KXT70239.1, KXT70086.1, KXT69964.1, KXT69965.1, KXT69966.1, KXT69967.1, KXT70014.1, KXT69853.1, KXT69659.1, KXT69661.1, KXT69662.1, KXT69663.1, KXT69467.1, KXT69392.1, KXT69393.1, KXT69394.1, KXT69395.1, KXT69142.1, KXT68768.1, KXT68769.1, KXT68770.1, KXT68771.1, KXT68772.1, KXT68773.1, KXT68774.1, KXT68627.1, KXT68378.1, KXT68276.1, mutS2, KXT68205.1, KXT68206.1, KXT68207.1, KXT68208.1, KXT68209.1, KXT68210.1, KXT68211.1 -> Mostly uncharacterized, incl. Helix-turn-helix XRE-family like proteins, and ABC-2 transporter-like
KXT71377.1, KXT71447.1, KXT71046.1, KXT71047.1, KXT71048.1, KXT71073.1, KXT70812.1, KXT70239.1, KXT70086.1, KXT70014.1, KXT69853.1, KXT69659.1, KXT69661.1, KXT69662.1, KXT69663.1, KXT69467.1, KXT69392.1, KXT69393.1, KXT69394.1, KXT69395.1, KXT69142.1, KXT68627.1, KXT68378.1, KXT68276.1 -> Mostly uncharacterized, incl. Phosphopantothenoylcysteine decarboxylase complex, and Molecular transducer activity
KXT71377.1, KXT71046.1, KXT71047.1, KXT71048.1, KXT71073.1, KXT70812.1, KXT70239.1, KXT70086.1, KXT70014.1, KXT69853.1, KXT69467.1, KXT69142.1, KXT68627.1, KXT68378.1, KXT68276.1 -> Mixed, incl. Listeria monocytogenes entry into host cells, and G5 domain
KXT71377.1, KXT71073.1, KXT70239.1, KXT70086.1, KXT70014.1, KXT69853.1, KXT69467.1, KXT68627.1, KXT68378.1, KXT68276.1 -> Mixed, incl. Listeria monocytogenes entry into host cells, and G5 domain
KXT70239.1, KXT70014.1, KXT69853.1, KXT69467.1, KXT68627.1 -> Listeria monocytogenes entry into host cells, and G5 domain
KXT71046.1, KXT71047.1, KXT71048.1, KXT70812.1, KXT69142.1 -> Mixed, incl. Aromatic acid exporter family member 1, and Metallo-dependent phosphatase-like
rimP, nusA, KXT70567.1, infB, rbfA -> Ribosomal small subunit biogenesis, and Initiation factor
KXT71447.1, KXT69392.1, KXT69393.1, KXT69394.1, KXT69395.1 -> Mixed, incl. Cytolysis, and Response to oxygen-containing compound
KXT68768.1, KXT68769.1, KXT68770.1, KXT68771.1, KXT68772.1, KXT68773.1, KXT68774.1, mutS2, KXT68205.1, KXT68206.1, KXT68207.1, KXT68208.1, KXT68209.1, KXT68210.1, KXT68211.1 -> Mixed, incl. ABC-2 transporter-like, and YqgF/RNase H-like domain
mutS2, KXT68205.1, KXT68206.1, KXT68207.1, KXT68208.1, KXT68209.1, KXT68210.1, KXT68211.1 -> Mixed, incl. ABC-2 transporter-like, and DNA mismatch repair MutS family
KXT68768.1, KXT68769.1, KXT68770.1, KXT68771.1, KXT68772.1, KXT68773.1 -> Mixed, incl. YqgF/RNase H-like domain, and PspC domain
KXT71069.1, KXT71070.1, scbA, KXT70506.1, KXT69819.1, KXT69716.1, KXT69717.1, KXT69679.1, KXT69273.1, tatAd, tatC, KXT69279.1, KXT69280.1, efeO, KXT69282.1, KXT68976.1, KXT68893.1, KXT68894.1, KXT68895.1, KXT68896.1, KXT68622.1, KXT68540.1, KXT68541.1, KXT68542.1, KXT68543.1, KXT68544.1, KXT68545.1, KXT68546.1, KXT68547.1 -> Mixed, incl. Metal ion transport, and Plasma membrane protein complex
KXT71069.1, KXT71070.1, scbA, KXT70506.1, KXT69716.1, KXT69717.1, KXT68976.1, KXT68622.1, KXT68540.1, KXT68541.1, KXT68542.1, KXT68543.1, KXT68544.1, KXT68545.1, KXT68546.1, KXT68547.1 -> Mixed, incl. Adhesin B, and FecCD transport family
KXT71069.1, KXT71070.1, scbA, KXT70506.1, KXT69716.1, KXT69717.1, KXT68544.1, KXT68545.1, KXT68546.1, KXT68547.1 -> Mixed, incl. Adhesin B, and FecCD transport family
KXT69716.1, KXT68544.1, KXT68545.1, KXT68546.1, KXT68547.1 -> Adhesin B, and FecCD transport family
KXT69819.1, KXT69679.1, KXT69273.1, tatAd, tatC, KXT69279.1, KXT69280.1, efeO, KXT69282.1, KXT68893.1, KXT68894.1, KXT68895.1, KXT68896.1 -> Mixed, incl. Iron ion transport, and TAT protein transport complex
tatAd, tatC, KXT69279.1, KXT69280.1, efeO -> TAT protein transport complex, and Iron ion transmembrane transport
KXT70238.1, KXT69701.1, rplQ, rplO, rpsQ -> Mixed, incl. Response to superoxide, and Pyridine nucleotide-disulphide oxidoreductase
ecfT, ecfA, ecfA-2, KXT71382.1, KXT70823.1, KXT70824.1, KXT70724.1, truA, KXT70726.1, KXT70727.1, KXT70728.1, KXT70613.1, KXT70614.1, KXT70593.1, KXT70594.1, KXT70595.1, KXT70596.1, KXT70597.1, KXT70598.1, KXT70599.1, KXT70600.1, KXT70601.1, KXT70602.1, KXT70603.1, KXT70497.1, KXT70498.1, KXT70499.1, KXT70500.1, KXT70076.1, KXT70077.1, KXT69704.1, def, KXT68376.1, KXT68377.1, KXT68380.1, KXT68381.1, KXT68382.1, KXT68383.1, oppF, KXT68387.1, KXT68388.1, KXT68389.1, KXT68390.1, KXT68391.1 -> Mixed, incl. Amide transport, and ABC transporter, CbiO/EcfA subunit
ecfT, ecfA, ecfA-2, KXT71382.1, KXT70724.1, truA, KXT70726.1, KXT70727.1, KXT70728.1, KXT70593.1, KXT70594.1, KXT70595.1, KXT70596.1, KXT70597.1, KXT70598.1, KXT70599.1, KXT70600.1, KXT70601.1, KXT70602.1, KXT70603.1, KXT70497.1, KXT70498.1, KXT70499.1, KXT70500.1, KXT70076.1 -> Mixed, incl. ABC transporter, CbiO/EcfA subunit, and Protein of unknown function DUF6773
ecfT, ecfA, ecfA-2, KXT71382.1, KXT70724.1, truA, KXT70726.1, KXT70727.1, KXT70728.1, KXT70595.1, KXT70596.1, KXT70497.1, KXT70498.1, KXT70499.1, KXT70500.1, KXT70076.1 -> Mixed, incl. ABC transporter, CbiO/EcfA subunit, and Cobalt transport protein
ecfT, ecfA, ecfA-2, KXT71382.1, KXT70595.1, KXT70596.1, KXT70497.1, KXT70498.1, KXT70499.1, KXT70500.1, KXT70076.1 -> Mixed, incl. ABC transporter, CbiO/EcfA subunit, and Cobalt transport protein
ecfT, ecfA, ecfA-2, KXT71382.1, KXT70076.1 -> ABC transporter, CbiO/EcfA subunit, and Vitamin transport
KXT70724.1, truA, KXT70726.1, KXT70727.1, KXT70728.1 -> Mixed, incl. tRNA pseudouridine synthesis, and Vitamin B6 metabolism
